Organism: Mus musculus (translated from human by orthology)
Evidence: text mining, prediction, high-throughput screens or automatic expansion of pathway diagrams; not curated as such by hand

Text-mined or predicted regulation:
1. Esr1 (Estrogen receptor) induces transcription of [this gene product] [ExTRI; PMID 15254226]
2. Transcription factors without a cited paper, each regulates transcription of [this gene product]: Ctcf, Egr1, Foxa1 [PAZAR, DoRothEA confidence D]; E2f1, Kmt2a, Rfx2 [ReMap, DoRothEA confidence D]; Myc [RegNetwork, TRED, DoRothEA confidence D]

Target: Itgb3bp
Identifier: Q9CQ82
Protein name: Centromere protein R